MapMan bin: Protein biosynthesis > organelle machinery > mitochondrial ribosome > small ribosomal subunit proteome > component mtRPS5
Species: Chara braunii
Database: MapMan bin assignment (PLAZA 5.0)
Identifier: 17.7.1.2.4
Parent bin: Protein biosynthesis > organelle machinery > mitochondrial ribosome > small ribosomal subunit proteome

Genes assigned to this bin (1):
- CBR_g50476
